Organism: Neisseria dentiae. Proteins placed by automatic annotation (unreviewed entries).

Sub-pathway: GMP from XMP (L-Gln route)
Step 1 of 1: GMP synthase (glutamine-hydrolyzing) (EC 6.3.5.2). Genes: guaA (BWD09_02835, A0A1X3DF38)
  XMP + L-glutamine + ATP + H2O = GMP + L-glutamate + AMP + diphosphate + 2 H(+) [RHEA:11680]

Pathway: GMP biosynthesis (purine metabolism) in Neisseria dentiae.
